One subsystem of EMBL GEMs Pasteurella bettyae CCUG 2042, a genome-scale metabolic model of Pasteurella bettyae CCUG 2042: 5 reactions.
The model file names no subsystems; reactions are grouped by the subsystem or pathway that their identifiers have in BiGG, VMH, KEGG or MetaCyc, so a group may be only a fragment of its pathway.

1. FAO10
   ATP + 9 Coenzyme A + 7 Flavin adenine dinucleotide oxidized + 8 H2O + 8 Nicotinamide adenine dinucleotide + Octadecenoate (n-C18:1) → 9 Acetyl-CoA + AMP + 7 Flavin adenine dinucleotide reduced + 8 H+ + 8 Nicotinamide adenine dinucleotide - reduced + Diphosphate  (cytosol)

2. FAO11
   ATP + 8 Coenzyme A + 6 Flavin adenine dinucleotide oxidized + 7 H2O + Hexadecenoate (n-C16:1) + 7 Nicotinamide adenine dinucleotide → 8 Acetyl-CoA + AMP + 6 Flavin adenine dinucleotide reduced + 7 H+ + 7 Nicotinamide adenine dinucleotide - reduced + Diphosphate  (cytosol)

3. Fatty acid synthase  n C140, EC 2.3.1.85
   Dodecanoate (n-C12:0) + 3 H+ + Malonyl-CoA + 2 Nicotinamide adenine dinucleotide phosphate - reduced → CO2 + Coenzyme A + H2O + 2 Nicotinamide adenine dinucleotide phosphate + Tetradecanoate (n-C14:0)  (cytosol)

4. PLIPA1E180, EC 3.1.1.32
   H2O + Phosphatidylethanolamine (dioctadecanoyl, n-C18:0) → 2-Acyl-sn-glycero-3-phosphoethanolamine (n-C18:0) + H+ + Octadecanoate (n-C18:0)  (cytosol)

5. Fatty acid oxidation (octadecanoate)
   ATP + 9 Coenzyme A + 8 Flavin adenine dinucleotide oxidized + 8 H2O + 8 Nicotinamide adenine dinucleotide + Octadecanoate (n-C18:0) → 9 Acetyl-CoA + AMP + 8 Flavin adenine dinucleotide reduced + 8 H+ + 8 Nicotinamide adenine dinucleotide - reduced + Diphosphate  (cytosol)

Subsystem: Fatty Acid Metabolism